One subsystem of AGORA2 Prevotella timonensis 4401737, a genome-scale metabolic model of Prevotella timonensis 4401737, version 2.01: 7 reactions and 7 genes.
Reactions are grouped by the subsystem they have in other AGORA2 strains.

1. Acetoacetyl Coenzyme A:Acetate Coa-Transferase, EC 6.2.1.16
   Acetoacetate + ATP + Coenzyme A → Acetoacetyl-CoA + AMP + Diphosphate  (cytoplasm)
   Genes: unknown gene and (g.207241.CDS.1903 or g.207241.CDS.290)

2. 2-Methylisocitrate Dehydratase, EC 4.2.1.99
   (Z)-but-2-ene-1,2,3-tricarboxylate + Water ⇌ (2S,3R)-3-hydroxybutane-1,2,3-tricarboxylate  (cytoplasm)
   Genes: g.207241.CDS.346

3. 3-Oxopropanoate:NADP+ oxidoreductase (decarboxylating, CoA-acetylating)
   Coenzyme A + 3-oxopropanoate + Nicotinamide adenine dinucleotide phosphate ⇌ proton + Malonyl-CoA + Nicotinamide adenine dinucleotide phosphate - reduced  (cytoplasm)
   Genes: g.207241.CDS.653

4. Malonyl CoA pyruvate carboxytransferase
   Malonyl-CoA + Pyruvate ⇌ Acetyl-CoA + Oxaloacetate  (cytoplasm)
   Genes: g.207241.CDS.468

5. S 2 Methyl 3 oxopropanoyl CoA pyruvate carboxyltransferase
   (S)-methylmalonyl-CoA(5-) + Pyruvate ⇌ Oxaloacetate + Propanoyl-CoA  (cytoplasm)
   Genes: g.207241.CDS.468

6. Phosphate acetyltransferase, EC 2.3.1.8
   hydrogenphosphate + Propanoyl-CoA → Coenzyme A + Propanoyl phosphate  (cytoplasm)
   Genes: g.207241.CDS.2738

7. Propionate kinase, EC 2.7.2.1
   ADP + Propanoyl phosphate ⇌ ATP + Propionate  (cytoplasm)
   Genes: g.207241.CDS.2586

Subsystem: Propanoate metabolism